One subsystem of Gut microbiome atlas model msp_1385, a genome-scale metabolic model of unclassified Blautia (metagenomic species pangenome msp_1385): 6 reactions.
The model file names no subsystems; reactions are grouped by the subsystem or pathway that their identifiers have in BiGG, VMH, KEGG or MetaCyc, so a group may be only a fragment of its pathway.

- ATP + D-Ribose → ADP + ribose-5-phosphate in the cytosol. ATP:D-ribose 5-phosphotransferase (EC 2.7.1.15), no gene assigned.
- ATP + ribose-5-phosphate → AMP + PRPP in the cytosol. ATP:D-ribose-5-phosphate pyrophosphotransferase (EC 2.7.6.1), no gene assigned.
- Ribose 1-phosphate ⇌ ribose-5-phosphate in the cytosol. D-Ribose 1,5-phosphomutase (EC 5.4.2.2, 5.4.2.7), no gene assigned.
- D-Ribulose5-phosphate ⇌ D-Xylulose5-phosphate in the cytosol. D-Ribulose-5-phosphate 3-epimerase (EC 5.1.3.1), no gene assigned.
- Glyceraldehyde3-phosphate + Sedoheptulose7-phosphate → ribose-5-phosphate + D-Xylulose5-phosphate in the cytosol. Sedoheptulose-7-phosphate:D-glyceraldehyde-3-phosphate (EC 2.2.1.1), no gene assigned.
- ADP + deoxyribose-5-phosphate ⇌ ATP + Thyminose in the cytosol. Deoxyribokinase (EC 2.7.1.15), no gene assigned.

Subsystem: Pentose phosphate pathway